Glycolysis in Flammeovirga agarivorans

Class: Carbohydrate degradation. Proteins placed by automatic annotation (unreviewed entries).

Sub-pathway: D-glyceraldehyde 3-phosphate and glycerone phosphate from D-glucose
Step 2 of 4: glucose-6-phosphate isomerase (EC 5.3.1.9). Genes: pgi (HGP29_05900, A0A7X8SIG7)
  alpha-D-glucose 6-phosphate = beta-D-fructose 6-phosphate [RHEA:11816]
Step 3 of 4: 6-phosphofructokinase (EC 2.7.1.11). Genes: pfkA (HGP29_27685, A0A7X8XZB2)
  beta-D-fructose 6-phosphate + ATP = beta-D-fructose 1,6-bisphosphate + ADP + H(+) [RHEA:16109]
Step 3 of 4: 6-phosphofructokinase (EC 2.7.1.11); diphosphate--fructose-6-phosphate 1-phosphotransferase (EC 2.7.1.90). Genes: pfkA (HGP29_02700, A0A7X8XU80)
  beta-D-fructose 6-phosphate + ATP = beta-D-fructose 1,6-bisphosphate + ADP + H(+) [RHEA:16109]
  beta-D-fructose 6-phosphate + diphosphate = beta-D-fructose 1,6-bisphosphate + phosphate + H(+) [RHEA:13613]
Step 4 of 4: fructose-bisphosphate aldolase (EC 4.1.2.13). Genes: fbaA (HGP29_02800, A0A7X8SHB0)
  beta-D-fructose 1,6-bisphosphate = D-glyceraldehyde 3-phosphate + dihydroxyacetone phosphate [RHEA:14729]

Sub-pathway: D-glyceraldehyde 3-phosphate from glycerone phosphate
Step 1 of 1: triose-phosphate isomerase (EC 5.3.1.1). Genes: tpiA (HGP29_25975, A0A7X8SQS0)
  D-glyceraldehyde 3-phosphate = dihydroxyacetone phosphate [RHEA:18585]

Sub-pathway: pyruvate from D-glyceraldehyde 3-phosphate
Step 2 of 5: phosphoglycerate kinase (EC 2.7.2.3). Genes: pgk (HGP29_08040, A0A7X8SJ13)
  (2R)-3-phosphoglycerate + ATP = (2R)-3-phospho-glyceroyl phosphate + ADP [RHEA:14801]
Step 3 of 5: phosphoglycerate mutase (2,3-diphosphoglycerate-dependent) (EC 5.4.2.11); phosphoglycerate mutase (2,3-diphosphoglycerate-independent) (EC 5.4.2.12). Genes: gpmI (HGP29_00375, A0A7X8SG68), gpmA (HGP29_27465, A0A7X8SRB6)
  (2R)-2-phosphoglycerate = (2R)-3-phosphoglycerate [RHEA:15901]
Step 4 of 5: phosphopyruvate hydratase (EC 4.2.1.11). Genes: eno (HGP29_13720, A0A7X8SLE8), eno (HGP29_17445, A0A7X8XX86)
  (2R)-2-phosphoglycerate = phosphoenolpyruvate + H2O [RHEA:10164]
Step 5 of 5: pyruvate kinase (EC 2.7.1.40). Genes: pyk (HGP29_14705, A0A7X8XWU9)
  pyruvate + ATP = phosphoenolpyruvate + ADP + H(+) [RHEA:18157]
